Pentose phosphate pathway in Xanthomonas campestris pv. campestris ATCC 33913

Genome GCF_000007145.1 (Gammaproteobacteria); 7 of 8 orthologous groups present.

- Zwf, Glucose-6-phosphate dehydrogenase (COG0364; EC 1.1.1.49): XCC_RS11145 (WP_011037287.1, 476 aa), XCC_RS20705 (WP_019238094.1, 591 aa)
  D-glucose 6-phosphate + NADP(+) = 6-phospho-D-glucono-1,5-lactone + NADPH + H(+)
- Pgl, 6-phosphogluconolactonase (COG0363; EC 3.1.1.31): XCC_RS11155 (WP_011037289.1, 239 aa)
  6-phospho-D-glucono-1,5-lactone + H2O = 6-phospho-D-gluconate + H(+)
- Rpe, Ribulose-5-phosphate 3-epimerase (COG0036; EC 5.1.3.1): XCC_RS02370 (WP_019237199.1, 233 aa)
  D-ribulose 5-phosphate = D-xylulose 5-phosphate
- RpiA, Ribose 5-phosphate isomerase A (COG0120; EC 5.3.1.6): XCC_RS16940 (WP_011038367.1, 215 aa)
  aldehydo-D-ribose 5-phosphate = D-ribulose 5-phosphate
- RpiB, Ribose 5-phosphate isomerase B (COG0698; EC 5.3.1.6): XCC_RS00820 (WP_011035410.1, 218 aa)
  aldehydo-D-ribose 5-phosphate = D-ribulose 5-phosphate
- TktA, Transketolase (COG0021; EC 2.2.1.1): XCC_RS16700 (WP_011038323.1, 666 aa)
  D-sedoheptulose 7-phosphate + D-glyceraldehyde 3-phosphate = aldehydo-D-ribose 5-phosphate + D-xylulose 5-phosphate
- TalB, Transaldolase (COG0176; EC 2.2.1.2): XCC_RS04300 (WP_011036066.1, 322 aa)
  D-sedoheptulose 7-phosphate + D-glyceraldehyde 3-phosphate = D-erythrose 4-phosphate + beta-D-fructose 6-phosphate
Not found in this genome: Gnd (COG0362)
